Mismatch repair - Gloeothece verrucosa
KEGG pathway cyj03430
Organism: Gloeothece verrucosa (Prokaryotes > Bacteria > Cyanobacteriota > Gloeothece)
The steps and any description are KEGG's general ones. This genome's genes are matched to them by orthology.
Class: Genetic Information Processing > Replication and repair

DNA mismatch repair (MMR) is a highly conserved biological pathway that plays a key role in maintaining genomic stability. MMR corrects DNA mismatches generated during DNA replication, thereby preventing mutations from becoming permanent in dividing cells. MMR also suppresses homologous recombination and was recently shown to play a role in DNA damage signaling. Defects in MMR are associated with genome-wide instability, predisposition to certain types of cancer including HNPCC, resistance to certain chemotherapeutic agents, and abnormalities in meiosis and sterility in mammalian systems. The Escherichia coli MMR pathway has been extensively studied and is well characterized. In E. coli, the mismatch-activated MutS-MutL-ATP complex licenses MutH to incise the nearest unmethylated GATC sequence. UvrD and an exonuclease generate a gap. This gap is filled by pol III and DNA ligase. The GATC sites are then methylated by Dam. Several human MMR proteins have been identified based on their homology to E. coli MMR proteins. These include human homologs of MutS and MutL. Although E. coli MutS and MutL proteins are homodimers, human MutS and MutL homologs are heterodimers. The role of hemimethylated dGATC sites as a signal for strand discrimination is not conserved from E. coli to human. Human MMR is presumed to be nick-directed in vivo, and is thought to discriminate daughter and template strands using a strand-specific nick.

Genes
* Cyan7822_2218: DNA mismatch repair protein MutS [K03555]
* Cyan7822_2588: MutS2 family protein [K07456]
* Cyan7822_0148: DNA mismatch repair protein MutL [K03572]
* Cyan7822_2745: UvrD/REP helicase [K03657; EC 5.6.2.4]
* Cyan7822_2774: ATP-dependent DNA helicase PcrA [K03657; EC 5.6.2.4]
* Cyan7822_1032: UvrD/REP helicase [K03657; EC 5.6.2.4]
* Cyan7822_4571: UvrD/REP helicase [K03657; EC 5.6.2.4]
* Cyan7822_3833: UvrD/REP helicase [K03657; EC 5.6.2.4]
* Cyan7822_2936: exodeoxyribonuclease VII, large subunit [K03601; EC 3.1.11.6]
* Cyan7822_2937: Exonuclease VII small subunit [K03602; EC 3.1.11.6]
* Cyan7822_3165: single-stranded-DNA-specific exonuclease RecJ [K07462; EC 3.1.-.-]
* Cyan7822_3108: single-stranded-DNA-specific exonuclease RecJ [K07462; EC 3.1.-.-]
* Cyan7822_4308: single-strand binding protein [K03111]
* Cyan7822_6305: single-strand binding protein [K03111]
* Cyan7822_6871: single-strand binding protein [K03111]
* Cyan7822_6942: single-strand binding protein [K03111]
* Cyan7822_4329: DNA polymerase III, alpha subunit [K02337; EC 2.7.7.7]
* Cyan7822_2589: nucleic acid binding OB-fold tRNA/helicase-type [K02337; EC 2.7.7.7]
* Cyan7822_2379: DNA polymerase III, beta subunit [K02338; EC 2.7.7.7]
* Cyan7822_6081: DNA polymerase III, beta subunit [K02338; EC 2.7.7.7]
* Cyan7822_6315: DNA polymerase III, beta subunit [K02338; EC 2.7.7.7]
* Cyan7822_3601: DNA polymerase III, subunits gamma and tau [K02343; EC 2.7.7.7]
* Cyan7822_6314: DNA polymerase III, subunits gamma and tau [K02343; EC 2.7.7.7]
* Cyan7822_1292: DNA polymerase III, delta subunit [K02340; EC 2.7.7.7]
* Cyan7822_6313: DNA polymerase III, delta subunit [K02340; EC 2.7.7.7]
* Cyan7822_4007: DNA polymerase III, delta prime subunit [K02341; EC 2.7.7.7]
* Cyan7822_6312: DNA polymerase III subunit delta' [K02341; EC 2.7.7.7]
* Cyan7822_6739: Exonuclease RNase T and DNA polymerase III [K02342; EC 2.7.7.7]
* Cyan7822_4698: Exonuclease RNase T and DNA polymerase III [K02342; EC 2.7.7.7]
* Cyan7822_6899: Exonuclease RNase T and DNA polymerase III [K02342; EC 2.7.7.7]
* Cyan7822_3109: DNA ligase, NAD-dependent [K01972; EC 6.5.1.2]
* Cyan7822_0111: D12 class N6 adenine-specific DNA methyltransferase [K06223; EC 2.1.1.72]
* Cyan7822_1616: DNA adenine methylase [K06223; EC 2.1.1.72]
